# Other types of O-glycan biosynthesis - Acidipropionibacterium acidipropionici ATCC 4875
KEGG pathway pbo00514
Organism: Acidipropionibacterium acidipropionici ATCC 4875 (Prokaryotes > Bacteria > Actinomycetota > Acidipropionibacterium)
Derived from the reference map by orthology, which does not show that the pathway is active here.
Class: Metabolism > Glycan biosynthesis and metabolism

Reactions
Dolichyl phosphate D-mannose + [Protein]-L-serine <=> Dolichyl phosphate + G13027 (R07620, EC 2.4.1.109). Catalysed by dolichyl-phosphate-mannose-protein mannosyltransferase: PACID_09850.
